Cell division > meiotic recombination > meiotic crossover > class I interference-sensitive crossover pathway > accessory HEI10-interacting protein (HEIP1)
Zea mays, MapMan bin assignment (MapMan store resource 537)

Identifier: 13.3.5.1.8
Parent bin: Cell division > meiotic recombination > meiotic crossover > class I interference-sensitive crossover pathway

Genes assigned to this bin (1):
- LOC103634850 (uncharacterized LOC103634850)
